Pathway: Arginine and proline metabolism - Rhodoferax antarcticus
KEGG pathway rac00330
Organism: Rhodoferax antarcticus (Prokaryotes > Bacteria > Betaproteobacteria > Rhodoferax)
Projected from a reference pathway through KEGG orthologs, so not all of it need apply to this organism.
Only part of this genome's gene assignments is listed here.
Class: Metabolism > Amino acid metabolism

Reactions
  Agmatine => Putrescine. Agmatine + H2O <=> Putrescine + Urea (R01157, EC 3.5.3.11). Catalysed by agmatinase: RA876_09985.
  L-Arginine => L-Ornithine. L-Arginine + H2O <=> L-Ornithine + Urea (R00551, EC 3.5.3.1). Catalysed by arginase: RA876_18175.
